EMBL GEMs Thiohalomonas denitrificans HLD2: Nitrogen metabolism
Organism: Thiohalomonas denitrificans HLD2
9 reactions and 12 genes.
The model file names no subsystems; reactions are grouped by the subsystem or pathway that their identifiers have in BiGG, VMH, KEGG or MetaCyc, so a group may be only a fragment of its pathway.

1. Agmatine deaminase, EC 3.5.3.12
   Agmatine + H2O -> H+ + Ammonium + N-Carbamoylputrescine  (cytosol)
   Genes: WP_092999158.1

2. N-carbamoylputrescine amidohydrolase
   2 H+ + 2 H2O + N-Carbamoylputrescine -> Bicarbonate + Ammonium + Putrescine  (cytosol)
   Genes: WP_092997452.1

3. Cyanate aminohydrolase, EC 4.2.1.104
   Cyanate + 3 H+ + Bicarbonate -> 2 CO2 + Ammonium  (cytosol)
   Genes: WP_092997200.1

4. GLYCL 2, EC 2.1.2.10
   CO2 + 5,10-Methylenetetrahydrofolate + NADH + Ammonium -> Glycine + NAD+ + 5,6,7,8-Tetrahydrofolate  (cytosol)
   Genes: WP_092995350.1

5. Nitrate reductase (Ubiquinol-8)
   Ubiquinol-8 [cytosol] + Nitrate [periplasm] -> Ubiquinone-8 [cytosol] + H2O [periplasm] + Nitrite [periplasm]
   Genes: (WP_092992743.1 and WP_092992749.1 and WP_092993252.1) or (WP_092992745.1 and WP_092992747.1 and WP_092992749.1 and WP_092993252.1 and WP_092995160.1)

6. Nitrate reductase (Menaquinol-8) (periplasm), EC 1.7.99.4
   Menaquinol 8 [cytosol] + Nitrate [periplasm] -> Menaquinone 8 [cytosol] + H2O [periplasm] + Nitrite [periplasm]
   Genes: (WP_092992743.1 and WP_092992749.1 and WP_092993252.1) or (WP_092992749.1 and WP_092993252.1 and WP_092995160.1)

7. Nitric oxide dioxygenase, EC 1.14.12.17
   NADH + 2 Nitric oxide + 2 O2 -> H+ + NAD+ + 2 Nitrate  (cytosol)
   Genes: WP_092992867.1

8. Ferredoxin-nitrate reductase, EC 1.7.7.2
   2 H+ + Nitrate + 2 Reduced ferredoxin -> H2O + Nitrite + 2 Oxidized ferredoxin  (cytosol)
   Genes: WP_092994945.1

9. Nitric oxide dioxygenase, EC 1.14.12.17
   NADPH + 2 Nitric oxide + 2 O2 -> H+ + NADP+ + 2 Nitrate  (cytosol)
   Genes: WP_092992867.1

Genes: WP_092999158.1, WP_092997452.1, WP_092997200.1, WP_092995350.1, WP_092994945.1, WP_092992743.1, WP_092992749.1, WP_092993252.1, WP_092992745.1, WP_092992747.1, WP_092995160.1, WP_092992867.1